1,4-dimethylbenzene degradation to 4-methylbenzoate in Minicystis rosea
Subsystem of Minicystis-rosea (paromita98/RECONSTRUCTION-OF-GENOME-SCALE-METABOLIC-MODEL), a genome-scale metabolic model of Minicystis rosea. It holds 14 reactions and 12 genes.

1. 4-hydroxybenzaldehyde:NAD+ oxidoreductase, EC 1.2.1.28
   H2O + NAD + p-Hydroxybenzaldehyde <-> 2 H+ + NADH + 4-Hydroxybenzoate  (cytosol)
   Genes: NZ_CP016211_1_13020387_13018873 or NZ_CP016211_1_15517310_15515865 or NZ_CP016211_1_6107594_6108952 or NZ_CP016211_1_6728941_6727532
   KEGG R01293; MetaNetX MNXR105209

2. Aromatic alcohol:NAD+ oxidoreductase, EC 1.1.1.90
   NAD + Phenylcarbinol <-> H+ + NADH + Benzaldehyde  (cytosol)
   Genes: NZ_CP016211_1_13302385_13303479
   KEGG R01487, R01763; MetaNetX MNXR96362

3. Benzaldehyde:NAD+ oxidoreductase, EC 1.2.1.29
   H2O + NAD + Benzaldehyde <-> 2 H+ + NADH + Benzoate  (cytosol)
   Genes: NZ_CP016211_1_15517310_15515865 or NZ_CP016211_1_2927564_2926212 or NZ_CP016211_1_3965251_3966504 or NZ_CP016211_1_6107717_6108952 or NZ_CP016211_1_6728974_6727532
   KEGG R01419, R01486; MetaNetX MNXR96365

4. cyclohexanol:NAD+ oxidoreductase, EC 1.1.1.90
   H+ + NADH + Cyclohexanone <-> NAD + Hexalin  (cytosol)
   Genes: NZ_CP016211_1_13302385_13303479
   KEGG R02229; MetaNetX MNXR107392

5. Phenylethylalcohol:NAD+ oxidoreductase, EC 1.1.1.90
   NAD + 2-phenylethanol <-> H+ + NADH + alpha-Tolualdehyde  (cytosol)
   Genes: NZ_CP016211_1_3667514_3666414
   KEGG R02611; MetaNetX MNXR95722

6. 4-Hydroxyphenylethanol:NAD+ oxidoreductase, EC 1.1.1.90
   NAD + Tyrosol <-> H+ + NADH + 4-Hydroxyphenylacetaldehyde  (cytosol)
   Genes: NZ_CP016211_1_3667514_3666414
   KEGG R04304; MetaNetX MNXR108795

7. p-Cumic alcohol:NAD+ oxidoreductase, EC 1.1.1.90
   NAD + p-Cumic alcohol <-> H+ + NADH + Cuminaldehyde  (cytosol)
   Genes: NZ_CP016211_1_13302385_13303479
   KEGG R05232; MetaNetX MNXR109408

8. 4-Methylbenzyl alcohol:NAD+ oxidoreductase, EC 1.1.1.90
   NAD + 4-Tolylcarbinol <-> H+ + NADH + p-Tolualdehyde  (cytosol)
   Genes: NZ_CP016211_1_13302385_13303479
   KEGG R05282; MetaNetX MNXR95030

9. p-Methylbenzaldehyde:NADP+ oxidoreductase, EC 1.2.1.7
   H2O + NADP + p-Tolualdehyde <-> 2 H+ + NADPH + Toluate  (cytosol)
   Genes: NZ_CP016211_1_15299171_15297720 or NZ_CP016211_1_15517310_15515865 or NZ_CP016211_1_2847143_2848453 or NZ_CP016211_1_3965251_3966504 or NZ_CP016211_1_6107594_6108952
   KEGG R05289; MetaNetX MNXR109459

10. Benzyl alcohol dehydrogenase, EC 1.1.1.90
   NAD + 3-methylbenzylalcohol <-> H+ + NADH + m-Tolualdehyde  (cytosol)
   Genes: NZ_CP016211_1_13302385_13303479
   KEGG R05347; MetaNetX MNXR94914

11. rxn03935, EC 1.2.1.7
   H2O + NADP + m-Tolualdehyde <-> 2 H+ + NADPH + m-toluate  (cytosol)
   Genes: NZ_CP016211_1_15299171_15297720 or NZ_CP016211_1_15517310_15515865 or NZ_CP016211_1_2847143_2848453 or NZ_CP016211_1_3965251_3966504 or NZ_CP016211_1_6107594_6108952
   KEGG R05664; MetaNetX MNXR109746

12. rxn03650, EC 1.1.1.90
   NAD + 2-Methylbenzyl alcohol <-> H+ + NADH + o-Tolualdehyde  (cytosol)
   Genes: NZ_CP016211_1_13302385_13303479
   KEGG R05348; MetaNetX MNXR109500

13. rxn03934, EC 1.2.1.7
   H2O + NADP + o-Tolualdehyde <-> 2 H+ + NADPH + o-Toluate  (cytosol)
   Genes: NZ_CP016211_1_15299171_15297720 or NZ_CP016211_1_15517310_15515865 or NZ_CP016211_1_2847143_2848453 or NZ_CP016211_1_3965251_3966504 or NZ_CP016211_1_6107594_6108952
   KEGG R05663; MetaNetX MNXR109745

14. 3-hydroxybenzaldehyde:NAD+ oxidoreductase, EC 1.2.1.28
   H2O + NAD + 3-Hydroxybenzaldehyde <-> 2 H+ + NADH + 3-Hydroxybenzoate  (cytosol)
   Genes: NZ_CP016211_1_13020387_13018873 or NZ_CP016211_1_15517310_15515865 or NZ_CP016211_1_6107594_6108952 or NZ_CP016211_1_6728941_6727532
   KEGG R07667; MetaNetX MNXR111262

Genes: NZ_CP016211_1_13020387_13018873, NZ_CP016211_1_15517310_15515865, NZ_CP016211_1_6107594_6108952, NZ_CP016211_1_6728941_6727532, NZ_CP016211_1_2927564_2926212, NZ_CP016211_1_3965251_3966504, NZ_CP016211_1_6107717_6108952, NZ_CP016211_1_6728974_6727532, NZ_CP016211_1_13302385_13303479, NZ_CP016211_1_3667514_3666414, NZ_CP016211_1_15299171_15297720, NZ_CP016211_1_2847143_2848453